SNARE interactions in vesicular transport - Galeopterus variegatus (Sunda flying lemur)
KEGG pathway gvr04130
Organism: Galeopterus variegatus (Sunda flying lemur) (Eukaryotes > Animals > Mammals > Dermoptera)
Projected from a reference pathway through KEGG orthologs, so not all of it need apply to this organism.
Class: Genetic Information Processing > Folding, sorting and degradation

[Interactions and regulation (reference wiring, genes placed by orthology)]
- VAMP1/VAMP2/VAMP3 activates the complex of SNAP23 + STX1A group (STX1A, STX2, STX3, STX1B, STX4).
- VAMP4 activates the complex of SNAP23 + STX1A group.
- VAMP4 activates the complex of STX16 + STX6 + VTI1A/VTI1B/103588607 [VTI1].
- YKT6 activates the complex of VTI1A/VTI1B/103588607 [VTI1] + STX8 + STX7.
- BET1/BET1L activates the complex of SEC22B + GOSR2 + STX5.
- SEC22B activates the complex of BNIP1 + USE1 + STX18.

[Genes]
- STX18 (103585837): syntaxin-18 [K08492]
- STX19 (103587637): syntaxin-19 [K08487]
- VTI1A (103587702): vesicle transport through interaction with t-SNAREs homolog 1A [K08493]
- BNIP1 (103588363): vesicle transport protein SEC20 isoform X1 [K08497]
- VAMP3 (103588553): vesicle-associated membrane protein 3 [K13505]
- VTI1B (103588605): vesicle transport through interaction with t-SNAREs homolog 1B [K08493]
- 103588607: vesicle transport through interaction with t-SNAREs 1 [K08493]
- BET1 (103589609): BET1 homolog [K08504]
- STX5 (103591099): syntaxin-5 isoform X1 [K08490]
- VAMP7 (103592832): vesicle-associated membrane protein 7 [K08515]
- YKT6 (103592965): synaptobrevin homolog YKT6 [K08516]
- VAMP5 (103594509): vesicle-associated membrane protein 5 [K08514]
- VAMP8 (103594510): vesicle-associated membrane protein 8 [K08512]
- STX1A (103596644): syntaxin-1A [K04560]
- STX17 (103596797): syntaxin-17 [K08491]
- USE1 (103596820): vesicle transport protein USE1 [K08507]
- GOSR1 (103597132): Golgi SNAP receptor complex member 1 isoform X1 [K08495]
- STX6 (103597687): syntaxin-6 isoform X1 [K08498]
- VAMP2 (103597858): vesicle-associated membrane protein 2 [K13504]
- STX2 (103598797): syntaxin-2 isoform X1 [K08486]
- SEC22B (103598957): vesicle-trafficking protein SEC22b [K08517]
- STX3 (103600515): syntaxin-3 isoform X1 [K08486]
- STX11 (103600559): syntaxin-11 [K08487]
- SNAP23 (103600904): synaptosomal-associated protein 23 [K08508]
- VAMP4 (103601550): vesicle-associated membrane protein 4 [K08513]
- BET1L (103602155): BET1-like protein [K08504]
- STX7 (103602395): syntaxin-7 [K08488]
- 103602768: Golgi SNAP receptor complex member 1 [K08495]
- SNAP29 (103603504): synaptosomal-associated protein 29 [K08509]
- VAMP1 (103605115): vesicle-associated membrane protein 1 isoform X1 [K08510]
- GOSR2 (103607487): Golgi SNAP receptor complex member 2 [K08496]
- STX16 (103608758): syntaxin-16 isoform X1 [K08489]
- STX8 (103608829): syntaxin-8 [K08501]
- STX1B (103609960): syntaxin-1B [K08486]
- STX4 (103609970): syntaxin-4 [K13502]
